MapMan bin: Carbohydrate metabolism > fermentation > lactic acid fermentation > L-lactate dehydrogenase
Species: Brassica oleracea
Database: MapMan bin assignment (PLAZA 5.0)
Identifier: 3.11.2.1
Parent bin: Carbohydrate metabolism > fermentation > lactic acid fermentation

Genes assigned to this bin (2):
- BolC1t02475H
- BolC7t45376H
